# Glycosaminoglycan biosynthesis - keratan sulfate - Acropora millepora
KEGG pathway amil00533
Organism: Acropora millepora (Eukaryotes > Animals > other Eumetazoa > Cnidarians)
Derived from the reference map by orthology, which does not show that the pathway is active here.
Class: Metabolism > Glycan biosynthesis and metabolism

Keratan sulfate (KS) is a glycosaminoglycan with the basic disaccharide unit of N-acetyllactosamine, Gal(b1-4)GlcNAc(b1-3), with sulfate esters at C-6 of GlcNAc and Gal residues. There are two types of KS distinguished by the protein linkage: type I for N-linked via the N-glycan core structure and type II for O-linked via the O-glycan core 2 structure.

## Genes
* 114957164: alpha-(1,6)-fucosyltransferase-like [K00717; EC 2.4.1.68]
* 114960125: carbohydrate sulfotransferase 4-like isoform X1 [K01022; EC 2.8.2.21]
* 114976959: carbohydrate sulfotransferase 1-like [K01022; EC 2.8.2.21]
